MapMan bin: Photosynthesis > photophosphorylation > photosystem II > assembly > assembly factor (PAM68)
Species: Physcomitrium patens
Database: MapMan bin assignment (PLAZA 5.0)
Identifier: 1.1.1.3.14
Parent bin: Photosynthesis > photophosphorylation > photosystem II > assembly

Genes assigned to this bin (1):
- LOC112274542 (uncharacterized LOC112274542)
